Sphingolipid metabolism in Cordyceps militaris CM01

Class: Lipid metabolism. Proteins placed by automatic annotation (unreviewed entries).

Member: sphingolipid 4-desaturase (EC 1.14.19.17). Genes: CCM_09611 (G3JUX0)
  an N-acylsphinganine + 2 Fe(II)-[cytochrome b5] + O2 + 2 H(+) = an N-acylsphing-4-enine + 2 Fe(III)-[cytochrome b5] + 2 H2O [RHEA:46544]
Other members. Genes: CCM_01221 (G3J3T9), CCM_08676 (G3JRY5), CCM_09521 (G3JU70)
